AGORA2 Clostridium symbiosum ATCC 14940: Methionine and cysteine metabolism
Organism: Clostridium symbiosum ATCC 14940
16 reactions and 19 genes.

1. S-adenosylhomocysteine nucleosidase reversible, EC 3.2.2.9
   S-Adenosyl-L-homocysteine + H2O ⇌ Adenine + S-Ribosyl-L-homocysteine  (cytosol)
   Genes: (g.215864.CDS.1639 or g.215864.CDS.3310) and (g.215864.CDS.3310 or g.215864.CDS.1639)

2. S-ribosylhomocysteine cleavage enzyme, EC 4.4.1.21
   S-Ribosyl-L-homocysteine → 4,5-dihydroxy-2,3-pentanedione + L-homocysteine  (cytosol)
   Genes: g.215864.CDS.464

3. O-Acetyl-L-homoserine acetate-lyase, EC 2.5.1.49
   O-Acetyl-L-homoserine + Reduced thioredoxin + thiosulfate(2-) ⇌ Acetate + H+ + L-homocysteine + Sulfite + Oxidized thioredoxin  (cytosol)
   Genes: g.215864.CDS.1837

4. cysteine synthase (Thiosulfate), EC 2.5.1.47
   O-Acetyl-L-serine + Reduced thioredoxin + thiosulfate(2-) ⇌ Acetate + L-cysteine + H+ + Sulfite + Oxidized thioredoxin  (cytosol)
   Genes: g.215864.CDS.3978 or g.215864.CDS.2657

5. L-methionine-S-oxide reductase, reversible, EC 1.8.4.13, 1.8.4.14
   L-Methionine Sulfoxide + Reduced thioredoxin ⇌ H2O + L-methionine + Oxidized thioredoxin  (cytosol)
   Genes: g.215864.CDS.2720

6. Methionine Adenosyltransferase, EC 2.5.1.6
   ATP + H2O + L-methionine → S-Adenosyl-L-methionine + phosphate + Diphosphate  (cytosol)
   Genes: g.215864.CDS.3550

7. Methionine Synthase, EC 2.1.1.13
   5-Methyltetrahydrofolate + L-homocysteine → H+ + L-methionine + 5,6,7,8-Tetrahydrofolate  (cytosol)
   Genes: g.215864.CDS.1492 or g.215864.CDS.1615

8. homoserine O-trans-acetylase, EC 2.3.1.31
   Acetyl-CoA + L-homoserine ⇌ O-Acetyl-L-homoserine + CoA  (cytosol)
   Genes: g.215864.CDS.1812

9. O-acetylhomoserine (thiol)-lyase, EC 2.5.1.49
   O-Acetyl-L-homoserine + Hydrogen sulfide → Acetate + H+ + L-homocysteine  (cytosol)
   Genes: g.215864.CDS.1837

10. homoserine O-succinyltransferase, EC 2.3.1.46
   L-homoserine + Succinyl-CoA → CoA + O-Succinyl-L-homoserine  (cytosol)
   Genes: g.215864.CDS.2262

11. O-succinylhomoserine lyase (H2S), irreversible, EC 4.2.99.9
   Hydrogen sulfide + O-Succinyl-L-homoserine → H+ + L-homocysteine + Succinate  (cytosol)
   Genes: g.215864.CDS.1837

12. 3-Mercaptolactate:NAD+ Oxidoreductase, EC 1.1.1.27
   3-Mercaptolactate + NAD+ ⇌ H+ + 3-mercaptopyruvate + NADH  (cytosol)
   Genes: g.215864.CDS.3628 or g.215864.CDS.574 or g.215864.CDS.2272

13. 3-Mercaptopyruvate Sulfurtransferase, EC 2.8.1.2
   hydrogen cyanide + 3-mercaptopyruvate → H+ + Pyruvate + thiocyanate  (cytosol)
   Genes: g.215864.CDS.4261

14. Serine acetyltransferase (EC 2.3.1.30)
   Acetyl-CoA + L-serine → O-Acetyl-L-serine + CoA  (cytosol)
   Genes: g.215864.CDS.4444

15. cysteine synthase, EC 2.5.1.47
   O-Acetyl-L-serine + Hydrogen sulfide → Acetate + L-cysteine + H+  (cytosol)
   Genes: g.215864.CDS.2657 or g.215864.CDS.3978

16. L-Serine Ammonia-Lyase Ec:4.3.1.17
   L-serine → Ammonium + Pyruvate  (cytosol)
   Genes: g.215864.CDS.3936 and g.215864.CDS.3084